Clusters of the STRING functional association network
Organism: Kerstersia gyiorum

Mixed, incl. Choloylglycine hydrolase/NAAA C-terminal, and Protein stabilization: KKO72714.1 (Hypothetical protein); KKO71397.1 (Choloylglycine hydrolase); KKO71259.1 (OmpH); KKO70970.1 (Hypothetical protein); KKO70971.1 (Hypothetical protein); KKO70972.1 (Membrane protein); KKO71061.1 (Choloylglycine hydrolase)
Mixed, incl. CorA, cytoplasmic domain, and DedA family: KKO73025.1 (Hypothetical protein); KKO73051.1 (GCN5 family acetyltransferase); KKO72390.1 (Magnesium transporter CorA); KKO72391.1 (Hypothetical protein); KKO72414.1 (Hypothetical protein); KKO72415.1 (Hypothetical protein); selO (Hypothetical protein); dusA (tRNA-dihydrouridine synthase A); KKO72778.1 (SlyX); KKO72119.1 (Hypothetical protein); KKO72120.1 (Hypothetical protein); KKO71721.1 (Phenazine biosynthesis protein PhzF); queH (Hypothetical protein); KKO71551.1 (Hypothetical protein); KKO71252.1 (Hypothetical protein); rnhB (Ribonuclease HII); KKO70535.1 (Hypothetical protein); KKO70594.1 (Hypothetical protein); KKO70443.1 (Membrane protein); KKO70489.1 (Serine dehydratase)
Mixed, incl. CorA, cytoplasmic domain, and tRNA-dihydrouridine synthase: KKO72390.1 (Magnesium transporter CorA); KKO72391.1 (Hypothetical protein); dusA (tRNA-dihydrouridine synthase A); KKO72778.1 (SlyX); KKO70535.1 (Hypothetical protein); KKO70594.1 (Hypothetical protein); KKO70443.1 (Membrane protein); KKO70489.1 (Serine dehydratase)
Mixed, incl. DedA family, and Protein adenylylation: KKO73025.1 (Hypothetical protein); KKO73051.1 (GCN5 family acetyltransferase); selO (Hypothetical protein); KKO72119.1 (Hypothetical protein); KKO72120.1 (Hypothetical protein); KKO71551.1 (Hypothetical protein)
Flagellar assembly, and Bacterial chemotaxis: KKO73502.1 (Hypothetical protein); KKO73378.1 (Chemotaxis protein); KKO72720.1 (Hypothetical protein); KKO72721.1 (Hypothetical protein); KKO72468.1 (Hypothetical protein); KKO72517.1 (Hypothetical protein); KKO72686.1 (Hypothetical protein); KKO72118.1 (Hypothetical protein); KKO71920.1 (Hypothetical protein); KKO71676.1 (Metal-dependent phosphohydrolase); KKO71429.1 (Flagellin); KKO71430.1 (Flagellar biosynthesis protein FlhB); KKO71431.1 (Hypothetical protein); KKO71432.1 (Hypothetical protein); FliS (Hypothetical protein); KKO71434.1 (Hypothetical protein); flhD (Transcriptional regulator); flhC (Transcriptional regulator); MotA (Flagellar motor protein MotA); motB (Flagellar motor protein MotB); CheA (Chemotaxis protein CheA); KKO71439.1 (Chemotaxis protein CheW); KKO71440.1 (Hypothetical protein); KKO71441.1 (Chemotaxis protein CheR); cheD (Hypothetical protein); cheB (Chemotaxis protein); CheY (Chemotaxis protein CheY); CheZ (Chemotaxis protein CheZ); flhB (Flagellar biosynthesis protein FlhB); flhA (Flagellar biosynthesis protein FlhA); FlhF (Hypothetical protein); KKO71449.1 (Hypothetical protein); FlgA (Hypothetical protein); FlgB (Hypothetical protein); flgC (With FlgF and B makes up the proximal portion of the flagellar basal b); flgD (Flagellar basal body rod modification protein); KKO71452.1 (Flagellar hook protein FlgE); flgF (Flagellar basal body rod protein FlgF); flgG (Makes up the distal portion of the flagellar basal body rod); flgH (Flagellar L-ring protein FlgH); flgI (Flagellar P-ring protein FlgI); KKO71509.1 (Hypothetical protein); flgK (Flagellar hook protein FlgK); FlgL (Hypothetical protein); KKO71510.1 (Hypothetical protein); KKO71457.1 (Hypothetical protein); FliR (Flagellar biosynthesis protein FliR); fliQ (Flagellar biosynthetic protein FliQ); fliP (Flagellar biosynthesis protein flip); FliN (Flagellar motor switch protein FliN); fliM (Flagellar motor switch protein FliM); KKO71462.1 (Hypothetical protein); FliJ (Hypothetical protein); FliI (ATP synthase); fliG (One of three proteins involved in switching the direction of the flage); FliF (Flagellar M-ring protein FliF); fliE (Flagellar hook-basal body protein FliE); fliA (Sigma factors are initiation factors that promote the attachment of RN)
Flagellar assembly, and Bacterial chemotaxis: KKO73502.1 (Hypothetical protein); KKO73378.1 (Chemotaxis protein); KKO72468.1 (Hypothetical protein); KKO72517.1 (Hypothetical protein); KKO72118.1 (Hypothetical protein); KKO71920.1 (Hypothetical protein); KKO71676.1 (Metal-dependent phosphohydrolase); KKO71429.1 (Flagellin); KKO71430.1 (Flagellar biosynthesis protein FlhB); KKO71431.1 (Hypothetical protein); KKO71432.1 (Hypothetical protein); FliS (Hypothetical protein); KKO71434.1 (Hypothetical protein); MotA (Flagellar motor protein MotA); motB (Flagellar motor protein MotB); CheA (Chemotaxis protein CheA); KKO71439.1 (Chemotaxis protein CheW); KKO71440.1 (Hypothetical protein); KKO71441.1 (Chemotaxis protein CheR); cheD (Hypothetical protein); cheB (Chemotaxis protein); CheY (Chemotaxis protein CheY); CheZ (Chemotaxis protein CheZ); flhB (Flagellar biosynthesis protein FlhB); flhA (Flagellar biosynthesis protein FlhA); FlhF (Hypothetical protein); KKO71449.1 (Hypothetical protein); FlgA (Hypothetical protein); FlgB (Hypothetical protein); flgC (With FlgF and B makes up the proximal portion of the flagellar basal b); flgD (Flagellar basal body rod modification protein); KKO71452.1 (Flagellar hook protein FlgE); flgF (Flagellar basal body rod protein FlgF); flgG (Makes up the distal portion of the flagellar basal body rod); flgH (Flagellar L-ring protein FlgH); flgI (Flagellar P-ring protein FlgI); KKO71509.1 (Hypothetical protein); flgK (Flagellar hook protein FlgK); FlgL (Hypothetical protein); KKO71510.1 (Hypothetical protein); KKO71457.1 (Hypothetical protein); FliR (Flagellar biosynthesis protein FliR); fliQ (Flagellar biosynthetic protein FliQ); fliP (Flagellar biosynthesis protein flip); FliN (Flagellar motor switch protein FliN); fliM (Flagellar motor switch protein FliM); KKO71462.1 (Hypothetical protein); FliJ (Hypothetical protein); FliI (ATP synthase); fliG (One of three proteins involved in switching the direction of the flage); FliF (Flagellar M-ring protein FliF); fliE (Flagellar hook-basal body protein FliE); fliA (Sigma factors are initiation factors that promote the attachment of RN)
Flagellar assembly, and Bacterial chemotaxis: KKO73502.1 (Hypothetical protein); KKO71429.1 (Flagellin); FliS (Hypothetical protein); KKO71434.1 (Hypothetical protein); MotA (Flagellar motor protein MotA); motB (Flagellar motor protein MotB); CheA (Chemotaxis protein CheA); KKO71439.1 (Chemotaxis protein CheW); KKO71440.1 (Hypothetical protein); KKO71441.1 (Chemotaxis protein CheR); cheD (Hypothetical protein); cheB (Chemotaxis protein); CheY (Chemotaxis protein CheY); CheZ (Chemotaxis protein CheZ); flhB (Flagellar biosynthesis protein FlhB); flhA (Flagellar biosynthesis protein FlhA); FlhF (Hypothetical protein); KKO71449.1 (Hypothetical protein); FlgA (Hypothetical protein); FlgB (Hypothetical protein); flgC (With FlgF and B makes up the proximal portion of the flagellar basal b); flgD (Flagellar basal body rod modification protein); KKO71452.1 (Flagellar hook protein FlgE); flgF (Flagellar basal body rod protein FlgF); flgG (Makes up the distal portion of the flagellar basal body rod); flgH (Flagellar L-ring protein FlgH); flgI (Flagellar P-ring protein FlgI); KKO71509.1 (Hypothetical protein); flgK (Flagellar hook protein FlgK); FlgL (Hypothetical protein); KKO71510.1 (Hypothetical protein); KKO71457.1 (Hypothetical protein); FliR (Flagellar biosynthesis protein FliR); fliQ (Flagellar biosynthetic protein FliQ); fliP (Flagellar biosynthesis protein flip); FliN (Flagellar motor switch protein FliN); fliM (Flagellar motor switch protein FliM); KKO71462.1 (Hypothetical protein); FliJ (Hypothetical protein); FliI (ATP synthase); fliG (One of three proteins involved in switching the direction of the flage); FliF (Flagellar M-ring protein FliF); fliE (Flagellar hook-basal body protein FliE); fliA (Sigma factors are initiation factors that promote the attachment of RN)
Flagellar assembly: KKO73502.1 (Hypothetical protein); KKO71429.1 (Flagellin); FliS (Hypothetical protein); KKO71434.1 (Hypothetical protein); MotA (Flagellar motor protein MotA); motB (Flagellar motor protein MotB); flhB (Flagellar biosynthesis protein FlhB); flhA (Flagellar biosynthesis protein FlhA); FlhF (Hypothetical protein); KKO71449.1 (Hypothetical protein); FlgA (Hypothetical protein); FlgB (Hypothetical protein); flgC (With FlgF and B makes up the proximal portion of the flagellar basal b); flgD (Flagellar basal body rod modification protein); KKO71452.1 (Flagellar hook protein FlgE); flgF (Flagellar basal body rod protein FlgF); flgG (Makes up the distal portion of the flagellar basal body rod); flgH (Flagellar L-ring protein FlgH); flgI (Flagellar P-ring protein FlgI); KKO71509.1 (Hypothetical protein); flgK (Flagellar hook protein FlgK); FlgL (Hypothetical protein); FliR (Flagellar biosynthesis protein FliR); fliQ (Flagellar biosynthetic protein FliQ); fliP (Flagellar biosynthesis protein flip); FliN (Flagellar motor switch protein FliN); fliM (Flagellar motor switch protein FliM); KKO71462.1 (Hypothetical protein); FliJ (Hypothetical protein); FliI (ATP synthase); fliG (One of three proteins involved in switching the direction of the flage); FliF (Flagellar M-ring protein FliF); fliE (Flagellar hook-basal body protein FliE); fliA (Sigma factors are initiation factors that promote the attachment of RN)
Flagellar assembly: KKO73502.1 (Hypothetical protein); KKO71429.1 (Flagellin); FliS (Hypothetical protein); KKO71434.1 (Hypothetical protein); flhB (Flagellar biosynthesis protein FlhB); flhA (Flagellar biosynthesis protein FlhA); FlgA (Hypothetical protein); FlgB (Hypothetical protein); flgC (With FlgF and B makes up the proximal portion of the flagellar basal b); flgD (Flagellar basal body rod modification protein); KKO71452.1 (Flagellar hook protein FlgE); flgF (Flagellar basal body rod protein FlgF); flgG (Makes up the distal portion of the flagellar basal body rod); flgH (Flagellar L-ring protein FlgH); flgI (Flagellar P-ring protein FlgI); KKO71509.1 (Hypothetical protein); flgK (Flagellar hook protein FlgK); FlgL (Hypothetical protein); FliR (Flagellar biosynthesis protein FliR); fliQ (Flagellar biosynthetic protein FliQ); fliP (Flagellar biosynthesis protein flip); FliN (Flagellar motor switch protein FliN); fliM (Flagellar motor switch protein FliM); KKO71462.1 (Hypothetical protein); FliJ (Hypothetical protein); FliI (ATP synthase); fliG (One of three proteins involved in switching the direction of the flage); FliF (Flagellar M-ring protein FliF); fliE (Flagellar hook-basal body protein FliE)
Bacterial-type flagellum, and Bacterial-type flagellum assembly: KKO73502.1 (Hypothetical protein); KKO71429.1 (Flagellin); FliS (Hypothetical protein); KKO71434.1 (Hypothetical protein); FlgA (Hypothetical protein); FlgB (Hypothetical protein); flgC (With FlgF and B makes up the proximal portion of the flagellar basal b); flgD (Flagellar basal body rod modification protein); KKO71452.1 (Flagellar hook protein FlgE); flgF (Flagellar basal body rod protein FlgF); flgG (Makes up the distal portion of the flagellar basal body rod); flgH (Flagellar L-ring protein FlgH); flgI (Flagellar P-ring protein FlgI); KKO71509.1 (Hypothetical protein); flgK (Flagellar hook protein FlgK); FlgL (Hypothetical protein); FliN (Flagellar motor switch protein FliN); fliM (Flagellar motor switch protein FliM); KKO71462.1 (Hypothetical protein); FliJ (Hypothetical protein); FliI (ATP synthase); fliG (One of three proteins involved in switching the direction of the flage); FliF (Flagellar M-ring protein FliF); fliE (Flagellar hook-basal body protein FliE)
Bacterial-type flagellum-dependent cell motility, and Bacterial-type flagellum organization: KKO73502.1 (Hypothetical protein); FlgA (Hypothetical protein); FlgB (Hypothetical protein); flgC (With FlgF and B makes up the proximal portion of the flagellar basal b); flgD (Flagellar basal body rod modification protein); KKO71452.1 (Flagellar hook protein FlgE); flgF (Flagellar basal body rod protein FlgF); flgG (Makes up the distal portion of the flagellar basal body rod); flgH (Flagellar L-ring protein FlgH); flgI (Flagellar P-ring protein FlgI); KKO71509.1 (Hypothetical protein); FliN (Flagellar motor switch protein FliN); fliM (Flagellar motor switch protein FliM); KKO71462.1 (Hypothetical protein); FliJ (Hypothetical protein); FliI (ATP synthase); fliG (One of three proteins involved in switching the direction of the flage); FliF (Flagellar M-ring protein FliF); fliE (Flagellar hook-basal body protein FliE)
Bacterial flagellum: FlgA (Hypothetical protein); FlgB (Hypothetical protein); flgC (With FlgF and B makes up the proximal portion of the flagellar basal b); flgD (Flagellar basal body rod modification protein); KKO71452.1 (Flagellar hook protein FlgE); flgF (Flagellar basal body rod protein FlgF); flgG (Makes up the distal portion of the flagellar basal body rod); flgH (Flagellar L-ring protein FlgH); flgI (Flagellar P-ring protein FlgI); FliF (Flagellar M-ring protein FliF); fliE (Flagellar hook-basal body protein FliE)
Flagella basal body rod protein, and Bacterial-type flagellum basal body, distal rod: FlgB (Hypothetical protein); flgC (With FlgF and B makes up the proximal portion of the flagellar basal b); KKO71452.1 (Flagellar hook protein FlgE); flgF (Flagellar basal body rod protein FlgF); flgH (Flagellar L-ring protein FlgH); flgI (Flagellar P-ring protein FlgI)
Cytoskeletal motor activity: KKO73502.1 (Hypothetical protein); FliN (Flagellar motor switch protein FliN); fliM (Flagellar motor switch protein FliM); FliI (ATP synthase); fliG (One of three proteins involved in switching the direction of the flage)
Aminoacyl-tRNA biosynthesis: serS (seryl-tRNA synthetase); leuS (leucine--tRNA ligase); metG (methionine--tRNA ligase); gatC (glutamyl-tRNA amidotransferase); gatA (glutamyl-tRNA amidotransferase); gatB (glutamyl-tRNA amidotransferase); aspS (aspartyl-tRNA synthetase); ileS (isoleucine--tRNA ligase); pheT (phenylalanyl-tRNA synthetase subunit beta); pheS (phenylalanyl-tRNA synthetase); hisS (histidine--tRNA ligase); valS (valine--tRNA ligase); alaS (alanyl-tRNA synthetase); trmB (tRNA (guanine-N7)-methyltransferase); tyrS (tyrosine--tRNA ligase); gluQ (glutamyl-tRNA synthetase); argS (arginine--tRNA ligase); glnS (glutaminyl-tRNA synthetase); proS (proline--tRNA ligase)
Secreted, and Flagellin: KKO71429.1 (Flagellin); FliS (Hypothetical protein); KKO71434.1 (Hypothetical protein); flgK (Flagellar hook protein FlgK); FlgL (Hypothetical protein)
Aminoacyl-tRNA synthetase: leuS (leucine--tRNA ligase); metG (methionine--tRNA ligase); aspS (aspartyl-tRNA synthetase); ileS (isoleucine--tRNA ligase); pheT (phenylalanyl-tRNA synthetase subunit beta); pheS (phenylalanyl-tRNA synthetase); hisS (histidine--tRNA ligase); valS (valine--tRNA ligase); alaS (alanyl-tRNA synthetase); tyrS (tyrosine--tRNA ligase); gluQ (glutamyl-tRNA synthetase); argS (arginine--tRNA ligase); proS (proline--tRNA ligase)
Bacterial flagellum protein export, and Bacterial-type flagellum assembly: flhB (Flagellar biosynthesis protein FlhB); flhA (Flagellar biosynthesis protein FlhA); FliR (Flagellar biosynthesis protein FliR); fliQ (Flagellar biosynthetic protein FliQ); fliP (Flagellar biosynthesis protein flip)
Bacterial chemotaxis: CheA (Chemotaxis protein CheA); KKO71439.1 (Chemotaxis protein CheW); KKO71440.1 (Hypothetical protein); KKO71441.1 (Chemotaxis protein CheR); cheD (Hypothetical protein); cheB (Chemotaxis protein); CheY (Chemotaxis protein CheY); CheZ (Chemotaxis protein CheZ); KKO71510.1 (Hypothetical protein); KKO71457.1 (Hypothetical protein)
CheW-like domain, and Tar ligand binding domain homologue: CheA (Chemotaxis protein CheA); KKO71439.1 (Chemotaxis protein CheW); KKO71440.1 (Hypothetical protein); KKO71441.1 (Chemotaxis protein CheR); cheB (Chemotaxis protein)
Aminoacyl-tRNA synthetase, class Ia, anticodon-binding: leuS (leucine--tRNA ligase); metG (methionine--tRNA ligase); ileS (isoleucine--tRNA ligase); argS (arginine--tRNA ligase); proS (proline--tRNA ligase)
EAL domain, and PAS fold: KKO73378.1 (Chemotaxis protein); KKO72517.1 (Hypothetical protein); KKO72118.1 (Hypothetical protein); KKO71920.1 (Hypothetical protein); KKO71676.1 (Metal-dependent phosphohydrolase)
Copper ion transport, and Regulation of organelle assembly: KKO72720.1 (Hypothetical protein); KKO72721.1 (Hypothetical protein); KKO72686.1 (Hypothetical protein); flhD (Transcriptional regulator); flhC (Transcriptional regulator)
RNA polymerase sigma factor 54 interaction domain, and Signal transduction histidine kinase, DctB (C4-dicarboxylate transport system regulator): KKO73245.1 (Fis family transcriptional regulator); KKO73485.1 (Histidine kinase); KKO72613.1 (Hypothetical protein); KKO72101.1 (Hypothetical protein); KKO72102.1 (Fis family transcriptional regulator); RpoN (RNA polymerase sigma54 factor); KKO70754.1 (Fis family transcriptional regulator)
Phosphorelay signal transduction system, and P-type ion transporter activity: OmpR (Chemotaxis protein CheY); KKO73046.1 (Histidine kinase); KKO73150.1 (Hypothetical protein); KKO73152.1 (Hypothetical protein); PhoB (Chemotaxis protein CheY); PhoR (Histidine kinase); KKO72595.1 (Transcriptional regulator); KKO72764.1 (Hypothetical protein); KKO72596.1 (Hypothetical protein); KKO72094.1 (Hypothetical protein); KKO72096.1 (Histidine kinase); KKO72097.1 (Transcriptional regulator); KKO72051.1 (Hypothetical protein); KKO71976.1 (Response regulator in two-component regulatory system with BaeS); KKO71977.1 (Hypothetical protein); KKO71868.1 (Hypothetical protein); KKO71681.1 (Hypothetical protein); KKO71682.1 (Response regulator in two-component regulatory system with CusS); kdpA (Potassium ABC transporter ATPase); kdpB (Potassium-transporting ATPase subunit B); kdpC (Potassium-transporting ATPase subunit C); KKO71498.1 (Histidine kinase); KKO71423.1 (Transcriptional regulator); KKO71226.1 (Alkylhydroperoxidase); KKO71227.1 (Rrf2 family transcriptional regulator); KKO71228.1 (Derived by automated computational analysis using gene prediction meth); KKO71230.1 (LuxR family transcriptional regulator); KKO71231.1 (Histidine kinase); KKO71304.1 (Membrane protein); KKO71305.1 (Hypothetical protein); KKO71357.1 (Histidine kinase); KKO71358.1 (Hypothetical protein); KKO71359.1 (Histidine kinase); KKO71310.1 (LuxR family transcriptional regulator); KKO71311.1 (Hypothetical protein); KKO71094.1 (Hypothetical protein); KKO71095.1 (Hypothetical protein); KKO71096.1 (Hypothetical protein); KKO71097.1 (Glycosyl transferase family 2); KKO71098.1 (Hypothetical protein); KKO71099.1 (Chemotaxis protein CheY); KKO71100.1 (Hypothetical protein); ompR (Osmolarity response regulator); KKO70607.1 (ATPase); KKO70682.1 (XRE family transcriptional regulator); KKO70683.1 (Hypothetical protein); KKO70556.1 (Chemotaxis protein CheY); KKO70557.1 (Histidine kinase); KKO70456.1 (Chemotaxis protein CheY); KKO70493.1 (ATPase); KKO70457.1 (Hypothetical protein); KKO70458.1 (Hypothetical protein); KKO70366.1 (Chemotaxis protein CheY); KKO70367.1 (Hypothetical protein)
Phosphorelay signal transduction system, and P-type ion transporter activity: OmpR (Chemotaxis protein CheY); KKO73046.1 (Histidine kinase); KKO73150.1 (Hypothetical protein); KKO73152.1 (Hypothetical protein); PhoB (Chemotaxis protein CheY); PhoR (Histidine kinase); KKO72595.1 (Transcriptional regulator); KKO72764.1 (Hypothetical protein); KKO72596.1 (Hypothetical protein); KKO72094.1 (Hypothetical protein); KKO72096.1 (Histidine kinase); KKO72097.1 (Transcriptional regulator); KKO72051.1 (Hypothetical protein); KKO71976.1 (Response regulator in two-component regulatory system with BaeS); KKO71977.1 (Hypothetical protein); KKO71868.1 (Hypothetical protein); KKO71681.1 (Hypothetical protein); KKO71682.1 (Response regulator in two-component regulatory system with CusS); kdpA (Potassium ABC transporter ATPase); kdpB (Potassium-transporting ATPase subunit B); kdpC (Potassium-transporting ATPase subunit C); KKO71498.1 (Histidine kinase); KKO71423.1 (Transcriptional regulator); KKO71226.1 (Alkylhydroperoxidase); KKO71227.1 (Rrf2 family transcriptional regulator); KKO71228.1 (Derived by automated computational analysis using gene prediction meth); KKO71230.1 (LuxR family transcriptional regulator); KKO71231.1 (Histidine kinase); KKO71304.1 (Membrane protein); KKO71305.1 (Hypothetical protein); KKO71357.1 (Histidine kinase); KKO71358.1 (Hypothetical protein); KKO71359.1 (Histidine kinase); KKO71310.1 (LuxR family transcriptional regulator); KKO71311.1 (Hypothetical protein); ompR (Osmolarity response regulator); KKO70607.1 (ATPase); KKO70682.1 (XRE family transcriptional regulator); KKO70683.1 (Hypothetical protein); KKO70556.1 (Chemotaxis protein CheY); KKO70557.1 (Histidine kinase); KKO70456.1 (Chemotaxis protein CheY); KKO70493.1 (ATPase); KKO70457.1 (Hypothetical protein); KKO70458.1 (Hypothetical protein); KKO70366.1 (Chemotaxis protein CheY); KKO70367.1 (Hypothetical protein)
Two-component regulatory system, and PAS domain superfamily: OmpR (Chemotaxis protein CheY); KKO73046.1 (Histidine kinase); KKO73150.1 (Hypothetical protein); KKO73152.1 (Hypothetical protein); PhoB (Chemotaxis protein CheY); PhoR (Histidine kinase); KKO72595.1 (Transcriptional regulator); KKO72764.1 (Hypothetical protein); KKO72596.1 (Hypothetical protein); KKO72094.1 (Hypothetical protein); KKO72096.1 (Histidine kinase); KKO72097.1 (Transcriptional regulator); KKO72051.1 (Hypothetical protein); KKO71976.1 (Response regulator in two-component regulatory system with BaeS); KKO71977.1 (Hypothetical protein); KKO71868.1 (Hypothetical protein); KKO71681.1 (Hypothetical protein); KKO71682.1 (Response regulator in two-component regulatory system with CusS); KKO71226.1 (Alkylhydroperoxidase); KKO71227.1 (Rrf2 family transcriptional regulator); KKO71228.1 (Derived by automated computational analysis using gene prediction meth); KKO71230.1 (LuxR family transcriptional regulator); KKO71231.1 (Histidine kinase); KKO71304.1 (Membrane protein); KKO71305.1 (Hypothetical protein); KKO71357.1 (Histidine kinase); KKO71358.1 (Hypothetical protein); KKO71359.1 (Histidine kinase); KKO71310.1 (LuxR family transcriptional regulator); KKO71311.1 (Hypothetical protein); ompR (Osmolarity response regulator); KKO70607.1 (ATPase); KKO70682.1 (XRE family transcriptional regulator); KKO70683.1 (Hypothetical protein); KKO70556.1 (Chemotaxis protein CheY); KKO70557.1 (Histidine kinase); KKO70366.1 (Chemotaxis protein CheY); KKO70367.1 (Hypothetical protein)
Two-component regulatory system, and PAS domain superfamily: OmpR (Chemotaxis protein CheY); KKO73046.1 (Histidine kinase); KKO73150.1 (Hypothetical protein); KKO73152.1 (Hypothetical protein); PhoB (Chemotaxis protein CheY); PhoR (Histidine kinase); KKO72595.1 (Transcriptional regulator); KKO72764.1 (Hypothetical protein); KKO72596.1 (Hypothetical protein); KKO72094.1 (Hypothetical protein); KKO72096.1 (Histidine kinase); KKO72097.1 (Transcriptional regulator); KKO72051.1 (Hypothetical protein); KKO71976.1 (Response regulator in two-component regulatory system with BaeS); KKO71977.1 (Hypothetical protein); KKO71868.1 (Hypothetical protein); KKO71681.1 (Hypothetical protein); KKO71682.1 (Response regulator in two-component regulatory system with CusS); KKO71304.1 (Membrane protein); KKO71305.1 (Hypothetical protein); KKO71357.1 (Histidine kinase); KKO71358.1 (Hypothetical protein); KKO71359.1 (Histidine kinase); KKO71310.1 (LuxR family transcriptional regulator); KKO71311.1 (Hypothetical protein); ompR (Osmolarity response regulator); KKO70607.1 (ATPase); KKO70682.1 (XRE family transcriptional regulator); KKO70683.1 (Hypothetical protein); KKO70556.1 (Chemotaxis protein CheY); KKO70557.1 (Histidine kinase); KKO70366.1 (Chemotaxis protein CheY); KKO70367.1 (Hypothetical protein)
Two-component regulatory system, and Phosphate regulon sensor protein PhoR: OmpR (Chemotaxis protein CheY); KKO73046.1 (Histidine kinase); KKO73150.1 (Hypothetical protein); KKO73152.1 (Hypothetical protein); PhoB (Chemotaxis protein CheY); PhoR (Histidine kinase); KKO72595.1 (Transcriptional regulator); KKO72764.1 (Hypothetical protein); KKO72596.1 (Hypothetical protein); KKO72094.1 (Hypothetical protein); KKO72096.1 (Histidine kinase); KKO72097.1 (Transcriptional regulator); KKO72051.1 (Hypothetical protein); KKO71976.1 (Response regulator in two-component regulatory system with BaeS); KKO71977.1 (Hypothetical protein); KKO71868.1 (Hypothetical protein); KKO71681.1 (Hypothetical protein); KKO71682.1 (Response regulator in two-component regulatory system with CusS); ompR (Osmolarity response regulator); KKO70607.1 (ATPase); KKO70682.1 (XRE family transcriptional regulator); KKO70683.1 (Hypothetical protein); KKO70556.1 (Chemotaxis protein CheY); KKO70557.1 (Histidine kinase); KKO70366.1 (Chemotaxis protein CheY); KKO70367.1 (Hypothetical protein)
